A KEGG organism pathway
Organism: Myroides odoratus (Prokaryotes > Bacteria > Bacteroidota > Myroides)
Derived from the reference map by orthology, which does not show that the pathway is active here.

[Reaction sequence 1]
(1) D-Fructose 6-phosphate <=> D-Mannose 6-phosphate. D-Mannose 6-phosphate <=> D-Fructose 6-phosphate (R00772, EC 5.3.1.8). Catalysed by mannose-6-phosphate isomerase: I6I89_02180.
(2) D-Mannose 6-phosphate <=> D-Mannose 1-phosphate (R01818, EC 5.4.2.8). Catalysed by phosphomannomutase: glmM (I6I89_06170).
(3) D-Mannose 1-phosphate <=> GDP-mannose. GTP + D-Mannose 1-phosphate <=> Diphosphate + GDP-mannose (R00885, EC 2.7.7.13). Catalysed by mannose-1-phosphate guanylyltransferase: I6I89_00755.

[Reaction sequence 2 (genes listed for only part of it)]
(1) D-Fructose 6-phosphate => D-Glucosamine 6-phosphate. L-Glutamine + D-Fructose 6-phosphate <=> L-Glutamate + D-Glucosamine 6-phosphate (R00768, EC 2.6.1.16). Catalysed by glutamine---fructose-6-phosphate transaminase (isomerizing): glmS (I6I89_15505).
(2) D-Glucosamine 6-phosphate <=> alpha-D-Glucosamine 1-phosphate. Reaction R02060. No gene is listed for this step.
(3) alpha-D-Glucosamine 1-phosphate => N-Acetyl-alpha-D-glucosamine 1-phosphate. Reaction R05332. No gene is listed for this step.
(4) N-Acetyl-alpha-D-glucosamine 1-phosphate => UDP-N-acetyl-alpha-D-glucosamine. Reaction R00416. No gene is listed for this step.
(5) UDP-N-acetyl-alpha-D-glucosamine => UDP-N-acetyl-3-(1-carboxyvinyl)-D-glucosamine. Phosphoenolpyruvate + UDP-N-acetyl-alpha-D-glucosamine <=> UDP-N-acetyl-3-(1-carboxyvinyl)-D-glucosamine + Orthophosphate (R00660, EC 2.5.1.7). Catalysed by UDP-N-acetylglucosamine 1-carboxyvinyltransferase: murA (I6I89_04335).
(6) UDP-N-acetyl-3-(1-carboxyvinyl)-D-glucosamine => UDP-N-acetylmuramate. UDP-N-acetylmuramate + NAD+ <=> UDP-N-acetyl-3-(1-carboxyvinyl)-D-glucosamine + NADH + H+ (R03191, EC 1.3.1.98). Catalysed by UDP-N-acetylmuramate dehydrogenase: murB (I6I89_13005). Alternatively: UDP-N-acetylmuramate + NADP+ <=> UDP-N-acetyl-3-(1-carboxyvinyl)-D-glucosamine + NADPH + H+ (R03192, EC 1.3.1.98). Catalysed by UDP-N-acetylmuramate dehydrogenase: murB.

[Further reactions]
* 1,6-Anhydro-N-acetyl-beta-muramate => N-Acetylmuramic acid 6-phosphate. ATP + 1,6-Anhydro-N-acetyl-beta-muramate + H2O <=> ADP + N-Acetylmuramic acid 6-phosphate (R12755, EC 2.7.1.170). Catalysed by anhydro-N-acetylmuramic acid kinase: I6I89_11675.
* alpha-D-Glucose 6-phosphate <=> D-Glucose 1-phosphate. D-Glucose 1-phosphate <=> alpha-D-Glucose 6-phosphate (R00959, EC 5.4.2.2). Catalysed by phosphoglucomutase: I6I89_03230.
* UDP-glucose => UDP-glucuronate. UDP-glucose + H2O + 2 NAD+ <=> UDP-glucuronate + 2 NADH + 2 H+ (R00286, EC 1.1.1.22). Catalysed by UDPglucose 6-dehydrogenase: I6I89_09335.
* UDP-glucose <=> UDP-alpha-D-galactose (R00291, EC 5.1.3.2). Catalysed by UDP-glucose 4-epimerase: galE (I6I89_09470).
* D-Glucosamine 6-phosphate => D-Fructose 6-phosphate. D-Glucosamine 6-phosphate + H2O <=> D-Fructose 6-phosphate + Ammonia (R00765, EC 3.5.99.6). Catalysed by glucosamine-6-phosphate deaminase: nagB (I6I89_05255).
* UDP-N-acetyl-alpha-D-glucosamine <=> UDP-N-acetyl-D-galactosamine (R00418, EC 5.1.3.7). Catalysed by UDP-N-acetylglucosamine/UDP-N-acetyl-alpha-D-glucosaminouronate 4-epimerase: I6I89_09330.
* N-Acetylmuramic acid 6-phosphate <=> N-Acetyl-D-glucosamine 6-phosphate. (R)-Lactate + N-Acetyl-D-glucosamine 6-phosphate <=> N-Acetylmuramic acid 6-phosphate + H2O (R08555, EC 4.2.1.126). Catalysed by N-acetylmuramic acid 6-phosphate etherase: murQ (I6I89_04650).
* alpha-D-Glucose 6-phosphate <=> beta-D-Fructose 6-phosphate (R02740, EC 5.3.1.9). Catalysed by glucose-6-phosphate isomerase: pgi (I6I89_16115).
* alpha-D-Glucose 6-phosphate <=> D-Fructose 6-phosphate (R13199, EC 5.3.1.9). Catalysed by glucose-6-phosphate isomerase: pgi.

[Other genes on the map]
* I6I89_10550: DegT/DnrJ/EryC1/StrS family aminotransferase [K13017; EC 2.6.1.98]
* I6I89_13860: DegT/DnrJ/EryC1/StrS family aminotransferase [K13017; EC 2.6.1.98]
* I6I89_09325: nucleotide sugar dehydrogenase [K02474; EC 1.1.1.136, 1.1.1.-]
* I6I89_09340: nucleotide sugar dehydrogenase [K02474; EC 1.1.1.136, 1.1.1.-]

The pathway described above: Amino sugar and nucleotide sugar metabolism - Myroides odoratus
KEGG pathway moa00520
Class: Metabolism > Glycan biosynthesis and metabolism

[Modules complete in this genome]
* GDP-Man biosynthesis, Fru-6P => GDP-Man (M01000)
